Organism: Izhakiella australiensis. Proteins placed by automatic annotation (unreviewed entries).

Member: dTDP-4-dehydrorhamnose reductase (EC 1.1.1.133). Genes: BTJ39_11740 (A0A1S8YLF9)
  dTDP-beta-L-rhamnose + NADP(+) = dTDP-4-dehydro-beta-L-rhamnose + NADPH + H(+) [RHEA:21796]
Member: UDP-N-acetylglucosamine--undecaprenyl-phosphate N-acetylglucosaminephosphotransferase (EC 2.7.8.33). Genes: wecA (BTJ39_17955, A0A1S8YIK3)
  di-trans,octa-cis-undecaprenyl phosphate + UDP-N-acetyl-alpha-D-glucosamine = N-acetyl-alpha-D-glucosaminyl-di-trans,octa-cis-undecaprenyl diphosphate + UMP [RHEA:28090]

Pathway: LPS O-antigen biosynthesis (bacterial outer membrane biogenesis) in Izhakiella australiensis.
